Organism: Moritella viscosa, genome GCA_000953735.1 (Gammaproteobacteria); 2 of 2 orthologous groups of one pathway present.

- AceA, Isocitrate lyase (COG2224; EC 4.1.3.1): MVIS_3616 (CED61520.1, 531 aa), MVIS_3653 (CED61555.1, 531 aa)
  D-threo-isocitrate = glyoxylate + succinate
- AceB, Malate synthase (COG2225; EC 2.3.3.9): MVIS_3654 (CED61556.1, 538 aa)
  glyoxylate + acetyl-CoA + H2O = (S)-malate + CoA + H(+)

Pathway or system: TCA cycle, glyoxylate bypass.
